Organism: Citrus unshiu. Proteins placed by automatic annotation (unreviewed entries).

Sub-pathway: 2-dehydro-3-deoxy-D-gluconate from pectin
Step 1 of 5: pectinesterase (EC 3.1.1.11). Genes: CUMW_285030 (A0A2H5MUN9), CUMW_287890 (A0A2H5MVQ8), CUMW_282920 (A0A2H5N3Y9), CUMW_276980 (A0A2H5N4S8), CUMW_156700 (A0A2H5PPZ8), CUMW_156710 (A0A2H5PQ02), CUMW_156670 (A0A2H5PQQ3), CUMW_178610 (A0A2H5PY73), CUMW_178620 (A0A2H5PY77), CUMW_178600 (A0A2H5PY78), CUMW_178640 (A0A2H5PYB1), CUMW_178630 (A0A2H5PYC1), CUMW_187170 (A0A2H5Q1E5), CUMW_192150 (A0A2H5Q3G1), CUMW_201090 (A0A2H5Q6W0), CUMW_201100 (A0A2H5Q6W3), CUMW_203490 (A0A2H5Q7R4), CUMW_214060 (A0A2H5QBE4), CUMW_218140 (A0A2H5QCW9), CUMW_218170 (A0A2H5QD19), CUMW_222120 (A0A2H5QEE5), CUMW_255070 (A0A2H5QRJ5), CUMW_288920 (A0A2H5QYC3)
  [(1->4)-alpha-D-galacturonosyl methyl ester](n) + n H2O = [(1->4)-alpha-D-galacturonosyl](n) + n methanol + n H(+) [RHEA:22380]

Not placed at a step:
Other members. Genes: PL1 (D2CGN4), CUMW_282010 (A0A2H5N000), CUMW_078660 (A0A2H5NV14), CUMW_087710 (A0A2H5NYK3), CUMW_087760 (A0A2H5NZE8), CUMW_108260 (A0A2H5P6D7), CUMW_130680 (A0A2H5PFR3), CUMW_150710 (A0A2H5PMQ8), CUMW_156660 (A0A2H5PPZ7), CUMW_175200 (A0A2H5PWW1), CUMW_218050 (A0A2H5QCW3), CUMW_227010 (A0A2H5QG46), CUMW_264610 (A0A2H5QV55)

Pathway: pectin degradation (glycan metabolism) in Citrus unshiu.
